Lipoprotein biosynthesis (diacylglyceryl transfer) in Bifidobacterium choloepi

Class: Protein modification. Proteins placed by automatic annotation (unreviewed entries).

Member: phosphatidylglycerol--prolipoprotein diacylglyceryl transferase (EC 2.5.1.145). Genes: lgt (F6S87_00235, A0A6I5NJN1)
  L-cysteinyl-[prolipoprotein] + a 1,2-diacyl-sn-glycero-3-phospho-(1'-sn-glycerol) = an S-1,2-diacyl-sn-glyceryl-L-cysteinyl-[prolipoprotein] + sn-glycerol 1-phosphate + H(+) [RHEA:56712]
